Cytoskeleton organisation > microfilament network > actin polymerisation > Profilin actin nucleation protein *(PFN1/2/++)
Solanum tuberosum, MapMan bin assignment (Mercator4 v7, UniTato)

Identifier: 20.2.2.3
Parent bin: Cytoskeleton organisation > microfilament network > actin polymerisation

Genes assigned to this bin (6):
- Soltu.DM.06G022970
- Soltu.DM.08G014280
- Soltu.DM.11G023750
- Soltu.DM.12G009990
- Soltu.DM.12G025540
- Soltu.DM.12G025550
